Organism: Chinchilla lanigera. Proteins placed by automatic annotation (unreviewed entries).

Sub-pathway: succinyl-CoA from propanoyl-CoA
Step 1 of 3: propionyl-CoA carboxylase (EC 6.4.1.3). Genes: PCCA (A0A8C2UWZ0)
  propanoyl-CoA + hydrogencarbonate + ATP = (S)-methylmalonyl-CoA + ADP + phosphate + H(+) [RHEA:23720]
  butanoyl-CoA + hydrogencarbonate + ATP = (2S)-ethylmalonyl-CoA + ADP + phosphate + H(+) [RHEA:59520]

Pathway: propanoyl-CoA degradation (metabolic intermediate metabolism) in Chinchilla lanigera.
